Organism: Saprolegnia diclina VS20. Proteins placed by automatic annotation (unreviewed entries).

Other members. Genes: SDRG_01541 (T0R5C8)

Pathway: GDP-L-fucose biosynthesis via de novo pathway (nucleotide-sugar biosynthesis) in Saprolegnia diclina VS20.
